# Penicillin and cephalosporin biosynthesis - Fusarium graminearum
KEGG pathway fgr00311
Organism: Fusarium graminearum (Eukaryotes > Fungi > Ascomycetes > Sordariomycetes)
Genes are placed on KEGG's reference pathway by orthology. The organism may not use every step.
Class: Metabolism > Biosynthesis of other secondary metabolites

## Reactions
- Cephalosporin C => (7R)-7-(5-Carboxy-5-oxopentanoyl)aminocephalosporinate. Cephalosporin C + H2O + Oxygen <=> (7R)-7-(5-Carboxy-5-oxopentanoyl)aminocephalosporinate + Ammonia + Hydrogen peroxide (R07400, EC 1.4.3.3). Catalysed by D-amino-acid oxidase: FGSG_01730, FGSG_13617.

## Other genes on the map
- FGSG_12136: hypothetical protein [K19200]
